MapMan bin: Carbohydrate metabolism > fermentation > acetic acid biosynthesis
Species: Durio zibethinus
Database: MapMan bin assignment (PLAZA 5.0)
Identifier: 3.11.1
Parent bin: Carbohydrate metabolism > fermentation
Child terms with annotated genes: Carbohydrate metabolism > fermentation > acetic acid biosynthesis > pyruvate decarboxylase (PDC) (5); Carbohydrate metabolism > fermentation > acetic acid biosynthesis > alcohol dehydrogenase (ADH) (7); Carbohydrate metabolism > fermentation > acetic acid biosynthesis > aldehyde dehydrogenase (ALDH2B) (7)

Carbohydrate metabolism > fermentation > acetic acid biosynthesis > pyruvate decarboxylase (PDC) (5):
Duzib093G1933, Duzib128G0952, Duzib168G1961, Duzib192G0580, Duzib235G0602

Carbohydrate metabolism > fermentation > acetic acid biosynthesis > alcohol dehydrogenase (ADH) (7):
Duzib138G1403 Duzib093G1268 Duzib147G1520 Duzib138G1941 Duzib093G1039 Duzib093G0181 Duzib116G0787

Carbohydrate metabolism > fermentation > acetic acid biosynthesis > aldehyde dehydrogenase (ALDH2B) (7):
Duzib068G1362 Duzib147G1523 Duzib205G1051 Duzib248G0319 Duzib251G0921 Duzib268G0724 Duzib268G1485
